Biotin metabolism - Osmia bicornis bicornis (red mason bee)
KEGG pathway obb00780
Organism: Osmia bicornis bicornis (red mason bee) (Eukaryotes > Animals > Insects > Hymenoptera)
Genes are placed on KEGG's reference pathway by orthology. The organism may not use every step.
Class: Metabolism > Metabolism of cofactors and vitamins

Biotin (vitamin H or vitamin B7) is the essential cofactor of biotin-dependent carboxylases, such as pyruvate carboxylase and acetyl-CoA carboxylase. Mammals cannot synthesize biotin, while in bacteria, fungi, and plants it is synthesized from pimelate thioester through different pathways. In E. coli and many organisms, pimelate thioester is derived from malonyl-ACP. The pathway starts with the methylation to malonyl-ACP methyl ester, followed by the fatty acid chain elongation cycle to form pimeloyl-ACP methyl ester, which is then demethylated to form pimeloyl-ACP. Pimeloyl-ACP is converted to biotin through the final four steps in the biotin bicyclic ring assembly, which are conserved among biotin-producing organisms. In B. subtilis, biotin is derived from pimeloyl-ACP formed by oxidative cleavage of long-chain acyl-ACPs. Some bacteria synthesize biotin from pimeloyl-CoA derived from pimelate. Biotin is covalently attached to biotin-dependent carboxylase by biotin protein ligase, also known as holocarboxylase synthase in mammals, to form an active holocarboxylase. After degradation of the biotinylated carboxylase into biocytin, it is further degraded by biotinidase to release free biotin, which is recycled in holocarboxylase synthesis. Biotin is catabolized by beta-oxidation of the valeric acid side chain or oxidation of sulfur in the heterocyclic ring.

Reactions
- Malonyl-[acp] methyl ester => 3-Ketoglutaryl-[acp] methyl ester. Malonyl-[acp] methyl ester + Malonyl-[acyl-carrier protein] <=> 3-Ketoglutaryl-[acp] methyl ester + CO2 + Acyl-carrier protein (R10115, EC 2.3.1.179). Catalysed by 3-oxoacyl-[acyl-carrier-protein] synthase II: 114880187.
- Glutaryl-[acp] methyl ester => 3-Ketopimeloyl-[acp] methyl ester. Glutaryl-[acp] methyl ester + Malonyl-[acyl-carrier protein] <=> 3-Ketopimeloyl-[acp] methyl ester + CO2 + Acyl-carrier protein (R10119, EC 2.3.1.179). Catalysed by 3-oxoacyl-[acyl-carrier-protein] synthase II: 114880187.
- Biotin => Biotinyl-5'-AMP. ATP + Biotin <=> Diphosphate + Biotinyl-5'-AMP (R01074, EC 6.3.4.10, 6.3.4.11, 6.3.4.15, 6.3.4.9). Catalysed by biotin---protein ligase: Hcs (114881255).
- Biotinyl-5'-AMP => Holo-[carboxylase]. Biotinyl-5'-AMP + Apo-[carboxylase] <=> AMP + Holo-[carboxylase] (R05145, EC 6.3.4.10, 6.3.4.11, 6.3.4.15, 6.3.4.9). Catalysed by biotin---protein ligase: Hcs.
